Pathway: Sulfur metabolism - Pseudomonas wadenswilerensis B21-022
KEGG pathway pwd00920
Organism: Pseudomonas wadenswilerensis B21-022
Derived from the reference map by orthology, which does not show that the pathway is active here.
Only part of this genome's gene assignments is listed here.
Class: Metabolism > Energy metabolism

## Reactions
  Sulfate <=> Adenylyl sulfate. ATP + Sulfate <=> Diphosphate + Adenylyl sulfate (R00529, EC 2.7.7.4). Catalysed by sulfate adenylyltransferase subunit 2: cysD (LOY45_09935), cysD (LOY45_21985).
